Organism: Ramlibacter pinisoli. Proteins placed by automatic annotation (unreviewed entries).

Sub-pathway: menaquinol from 1,4-dihydroxy-2-naphthoate
Step 2 of 2: demethylmenaquinone methyltransferase (EC 2.1.1.163); 2-methoxy-6-polyprenyl-1,4-benzoquinol methylase (EC 2.1.1.201). Genes: ubiE (GON04_09075, A0A6N8IRR4)
  a 2-demethylmenaquinol + S-adenosyl-L-methionine = a menaquinol + S-adenosyl-L-homocysteine + H(+) [RHEA:42640]
  a 2-methoxy-6-(all-trans-polyprenyl)benzene-1,4-diol + S-adenosyl-L-methionine = a 5-methoxy-2-methyl-3-(all-trans-polyprenyl)benzene-1,4-diol + S-adenosyl-L-homocysteine + H(+) [RHEA:28286]

Pathway: menaquinone biosynthesis (quinol/quinone metabolism) in Ramlibacter pinisoli.
